Organism: Oryza sativa ssp. indica
Source: MapMan bin assignment (PLAZA 5.0)

Transcriptional co-activator (2):
OsR498G0101051700.01, OsR498G0306073500.01

Factor (2):
OsR498G0204530000.01 OsR498G0613145800.01

Complex (6):
OsR498G0102775000.01 OsR498G0306180000.01 OsR498G0611607800.01 OsR498G0815912900.01 OsR498G0815913800.01 OsR498G1120526500.01

MapMan bin: Multi-process regulation > circadian clock system > evening element regulation
Identifier: 27.1.6
Parent bin: Multi-process regulation > circadian clock system
Child terms with annotated genes: Multi-process regulation > circadian clock system > evening element regulation > transcriptional co-activator (LNK) (2); Multi-process regulation > circadian clock system > evening element regulation > clock factor (REVEILLE) (2); Multi-process regulation > circadian clock system > evening element regulation > Evening Complex (EC) (6)
